1,4-dihydroxy-2-naphthoate biosynthesis in Phocaeicola massiliensis B84634 = Timone 84634 = DSM 17679 = JCM 13223

Class: Quinol/quinone metabolism. Proteins placed by automatic annotation (unreviewed entries).

Sub-pathway: 1,4-dihydroxy-2-naphthoate from chorismate
Step 2 of 7: 2-succinyl-5-enolpyruvyl-6-hydroxy-3-cyclohexene-1-carboxylic-acid synthase (EC 2.2.1.9). Genes: menD (HMPREF1534_01937, U6RD34)
  isochorismate + 2-oxoglutarate + H(+) = 5-enolpyruvoyl-6-hydroxy-2-succinyl-cyclohex-3-ene-1-carboxylate + CO2 [RHEA:25593]
Step 6 of 7: 1,4-dihydroxy-2-naphthoyl-CoA synthase (EC 4.1.3.36). Genes: menB (HMPREF1534_01938, U6RDI6)
  2-succinylbenzoyl-CoA + H(+) = 1,4-dihydroxy-2-naphthoyl-CoA + H2O [RHEA:26562]
